External stimuli response > light > red/far red light > phytochrome photoreceptor (PHY)
Glycine max, MapMan bin assignment (MapMan store resource 533)

Identifier: 26.1.1.1
Parent bin: External stimuli response > light > red/far red light

Genes assigned to this bin (8):
- E4 (phytochrome A)
- glyma.03g227300
- LOC100794865 (phytochrome B-2-like)
- PHYA (phytochrome A)
- PHYA3 (phytochrome A-2-like)
- PHYB (phytochrome B-like)
- PHYE1 (phytochrome E-like)
- PHYE2 (phytochrome E-like)
